A KEGG organism pathway
Organism: Teleopsis dalmanni (Malaysian stalk-eyed fly) (Eukaryotes > Animals > Insects > Diptera)
Derived from the reference map by orthology, which does not show that the pathway is active here.

Reaction sequence 1 (genes listed for only part of it)
(1) D-Glucose 1-phosphate => UDP-glucose. UTP + D-Glucose 1-phosphate <=> Diphosphate + UDP-glucose (R00289, EC 2.7.7.9). Catalysed by UTP--glucose-1-phosphate uridylyltransferase: UGP (119673198).
(2) UDP-glucose => UDP-glucuronate. UDP-glucose + H2O + 2 NAD+ <=> UDP-glucuronate + 2 NADH + 2 H+ (R00286, EC 1.1.1.22). Catalysed by UDPglucose 6-dehydrogenase: sgl (119668592).
(3) UDP-glucuronate <=> beta-D-Glucuronoside. UDP-glucuronate + ROH <=> UDP + beta-D-Glucuronoside (R01383, EC 2.4.1.17). Catalysed by glucuronosyltransferase: 119662186, 119663041, 119663066, 119663247, 119666570, 119666571, 119666572, 119666574, 119667571, 119669656, Ugt36A1 (119669888), 119672486, 119674140, 119684972, Ugt301D1 (119689147), 119690017, 119690205, Ugt37C2 (119690275).
(4) beta-D-Glucuronoside => D-Glucuronate. H2O + beta-D-Glucuronoside <=> D-Glucuronate + Alcohol (R01478, EC 3.2.1.31). Catalysed by beta-glucuronidase: 119677595, 119677596.
(5) D-Glucuronate <=> L-Gulonate. L-Gulonate + NADP+ <=> D-Glucuronate + NADPH + H+ (R01481, EC 1.1.1.2). Catalysed by alcohol dehydrogenase (NADP+): 119677163, 119680248.
(6) L-Gulonate <=> L-Gulono-1,4-lactone. Reaction R02933. No gene is listed for this step.
(7) L-Gulono-1,4-lactone => Ascorbate. Reaction R03184 then R00647 or R10053. No gene is listed for this step.

Further reactions
myo-Inositol => D-Glucuronate. myo-Inositol + Oxygen <=> D-Glucuronate + H2O (R01184, EC 1.13.99.1). Catalysed by inositol oxygenase: 119669613.
UDP-glucuronate => D-Glucuronate. UDP-glucuronate + H2O <=> UDP + D-Glucuronate (R08615, EC 2.4.1.17). Catalysed by glucuronosyltransferase: 119662186, 119663041, 119663066, 119663247, 119666570, 119666571, 119666572, 119666574, 119667571, 119669656, Ugt36A1, 119672486, 119674140, 119684972, Ugt301D1, 119690017, 119690205, Ugt37C2.
D-Glucuronolactone <=> D-Glucarate. D-Glucuronolactone + NAD+ + 2 H2O <=> D-Glucarate + NADH + H+ (R02957, EC 1.2.1.3). Catalysed by aldehyde dehydrogenase (NAD+): 119676470, 119681506, 119682048, 119685398, 119685399; aldehyde dehydrogenase family 7 member A1: Aldh7A1 (119668500), 119688834.
2,5-Dioxopentanoate <=> 2-Oxoglutarate. 2,5-Dioxopentanoate + NADP+ + H2O <=> 2-Oxoglutarate + NADPH + H+ (R00264, EC 1.2.1.3). Catalysed by aldehyde dehydrogenase (NAD+): 119676470, 119681506, 119682048, 119685398, 119685399.

Name of this pathway: Ascorbate and aldarate metabolism - Teleopsis dalmanni (Malaysian stalk-eyed fly)
KEGG pathway tda00053
Class: Metabolism > Carbohydrate metabolism
